MapMan bin: RNA biosynthesis > RNA polymerase II-dependent transcription > transcription co-activation > MEDIATOR complex > middle module > component MED31
Species: Dioscorea dumetorum
Database: MapMan bin assignment (PLAZA 5.0)
Identifier: 15.3.4.4.2.6
Parent bin: RNA biosynthesis > RNA polymerase II-dependent transcription > transcription co-activation > MEDIATOR complex > middle module

Genes assigned to this bin (1):
- DDU102G0029
